L-lysine biosynthesis via DAP pathway in Pseudomonas frederiksbergensis

Class: Amino-acid biosynthesis. Proteins placed by automatic annotation (unreviewed entries).

Sub-pathway: (S)-tetrahydrodipicolinate from L-aspartate
Step 1 of 4: aspartate kinase (EC 2.7.2.4). Genes: BLL42_20490 (A0A1J0EQB5), BK666_25265 (A0A423JU69)
  L-aspartate + ATP = 4-phospho-L-aspartate + ADP [RHEA:23776]
Step 2 of 4: aspartate-semialdehyde dehydrogenase (EC 1.2.1.11). Genes: asd (BLL42_03730, A0A1J0EFQ5), asd (BK666_20280, A0A423JZJ2)
  L-aspartate 4-semialdehyde + phosphate + NADP(+) = 4-phospho-L-aspartate + NADPH + H(+) [RHEA:24284]
Step 3 of 4: 4-hydroxy-tetrahydrodipicolinate synthase (EC 4.3.3.7). Genes: dapA (BLL42_07055, A0A1J0EHH5), dapA (BK666_00785, A0A423KJE1)
  L-aspartate 4-semialdehyde + pyruvate = (2S,4S)-4-hydroxy-2,3,4,5-tetrahydrodipicolinate + H2O + H(+) [RHEA:34171]
Step 4 of 4: 4-hydroxy-tetrahydrodipicolinate reductase (EC 1.17.1.8). Genes: dapB (BLL42_09550, A0A1J0EJH2)
  (S)-2,3,4,5-tetrahydrodipicolinate + NAD(+) + H2O = (2S,4S)-4-hydroxy-2,3,4,5-tetrahydrodipicolinate + NADH + H(+) [RHEA:35323]
  (S)-2,3,4,5-tetrahydrodipicolinate + NADP(+) + H2O = (2S,4S)-4-hydroxy-2,3,4,5-tetrahydrodipicolinate + NADPH + H(+) [RHEA:35331]
Step 4 of 4: 4-hydroxy-tetrahydrodipicolinate reductase (EC 1.17.1.8). Genes: dapB (BK666_31445, A0A423JJ45)
  (S)-2,3,4,5-tetrahydrodipicolinate + NADP(+) + H2O = (2S,4S)-4-hydroxy-2,3,4,5-tetrahydrodipicolinate + NADPH + H(+) [RHEA:35331]
  (S)-2,3,4,5-tetrahydrodipicolinate + NAD(+) + H2O = (2S,4S)-4-hydroxy-2,3,4,5-tetrahydrodipicolinate + NADH + H(+) [RHEA:35323]

Sub-pathway: LL-2,6-diaminopimelate from (S)-tetrahydrodipicolinate (succinylase route)
Step 1 of 3: 2,3,4,5-tetrahydropyridine-2,6-dicarboxylate N-succinyltransferase (EC 2.3.1.117). Genes: dapD (BLL42_08205, A0A1J0EIS4), dapD (BK666_01940, A0A423KIA3)
  (S)-2,3,4,5-tetrahydrodipicolinate + succinyl-CoA + H2O = (S)-2-succinylamino-6-oxoheptanedioate + CoA [RHEA:17325]
Step 3 of 3: succinyl-diaminopimelate desuccinylase (EC 3.5.1.18). Genes: dapE (BLL42_08230, A0A1J0EI44), dapE (BK666_01915, A0A423KIA6)
  N-succinyl-(2S,6S)-2,6-diaminopimelate + H2O = (2S,6S)-2,6-diaminopimelate + succinate [RHEA:22608]

Sub-pathway: DL-2,6-diaminopimelate from LL-2,6-diaminopimelate
Step 1 of 1: diaminopimelate epimerase (EC 5.1.1.7). Genes: dapF (BLL42_14820, A0A1J0ELM3), dapF (BK666_10900, A0A423K6P4)
  (2S,6S)-2,6-diaminopimelate = meso-2,6-diaminopimelate [RHEA:15393]

Sub-pathway: L-lysine from DL-2,6-diaminopimelate
Step 1 of 1: diaminopimelate decarboxylase (EC 4.1.1.20). Genes: lysA (BLL42_14825, A0A1J0ELV7), lysA (BK666_10905, A0A423K6N7), lysA (BK666_09695, A0A423K823)
  meso-2,6-diaminopimelate + H(+) = L-lysine + CO2 [RHEA:15101]
